Receptor: GPR17
Organism: Equus caballus

Ligands in cell-cell communication lists:
CXCL12: listed by ConnectomeDB2025; inferred from the human pair; PMID 26971834